Pathway: Two-component system - Pseudomonas bubulae
KEGG pathway pbub02020
Organism: Pseudomonas bubulae (Prokaryotes > Bacteria > other Gammaproteobacteria > Pseudomonas)
Genes are placed on KEGG's reference pathway by orthology. The organism may not use every step.
Only part of this genome's gene assignments is listed here.
Class: Environmental Information Processing > Signal transduction

## Interactions and regulation (reference wiring, genes placed by orthology)
- Orthophosphate is linked to phoR (relation type not given).
- phoR activates phoB by phosphorylation.
- Nitrogen is linked to glnL (relation type not given).
- glnL activates ntrC by phosphorylation.
- Fe-enterobactin is linked to V6B39_10020 [pfeS] (relation type not given).
- flgM inhibits fliA.

## Genes
- ccoN (V6B39_12320): cytochrome c oxidase cbb3-type subunit I [K00404; EC 7.1.1.9]
- ccoN (V6B39_12340): cytochrome c oxidase cbb3-type subunit I [K00404; EC 7.1.1.9]
- ccoN (V6B39_13155): cytochrome c oxidase cbb3-type subunit I [K00404; EC 7.1.1.9]
- ccoO (V6B39_12315): cytochrome c oxidase cbb3-type subunit II [K00405]
- ccoO (V6B39_12335): cytochrome c oxidase cbb3-type subunit II [K00405]
- ccoP (V6B39_12305): cytochrome c oxidase cbb3-type subunit III [K00406]
- ccoP (V6B39_12325): cytochrome c oxidase cbb3-type subunit III [K00406]
- V6B39_12310: CcoQ/FixQ family Cbb3-type cytochrome c oxidase assembly chaperone [K00407]
- petA (V6B39_08300): ubiquinol-cytochrome c reductase iron-sulfur subunit [K00411; EC 7.1.1.8]
- cydB (V6B39_07600): cytochrome bd ubiquinol oxidase subunit II [K00426; EC 7.1.1.7]
- V6B39_13395: acetyl-CoA C-acyltransferase family protein [K00626; EC 2.3.1.9]
- V6B39_17160: acetyl-CoA C-acyltransferase [K00626; EC 2.3.1.9]
- glsA (V6B39_07890): glutaminase [K01425; EC 3.5.1.2]
- ampC (V6B39_11265): beta-lactamase class C [K01467; EC 3.5.2.6]
- kdpF (V6B39_11300): potassium-transporting ATPase KdpF subunit [K01545]
- kdpA (V6B39_11305): potassium-transporting ATPase potassium-binding subunit [K01546]
- kdpB (V6B39_11310): potassium-transporting ATPase ATP-binding subunit [K01547; EC 7.2.2.6]
- kdpC (V6B39_11315): potassium-transporting ATPase KdpC subunit [K01548]
- V6B39_23380: TIGR00366 family protein [K02106]
- cpaB (V6B39_01125): pilus assembly protein CpaB [K02279]
- cpaB (V6B39_20445): pilus assembly protein CpaB [K02279]
- dnaA (V6B39_03980): chromosomal replication initiator protein [K02313]
- flgM (V6B39_21005): negative regulator of flagellin synthesis FlgM [K02398]
- fliA (V6B39_19180): RNA polymerase sigma factor FliA [K02405]
- V6B39_19370: flagellin [K02406]
- motA (V6B39_01745): flagellar motor stator protein MotA [K02556]
- V6B39_20460: Flp family type IVb pilin [K02651]
- pilG (V6B39_05705): twitching motility two-component system response regulator PilG [K02657]
- pilH (V6B39_05710): twitching motility two-component system response regulator PilH [K02658]
- V6B39_03445: methyl-accepting chemotaxis protein [K03406]
- csrA (V6B39_12975): carbon storage regulator [K03563]
- csrA (V6B39_18785): carbon storage regulator [K03563]
- csrA (V6B39_21190): carbon storage regulator [K03563]
- uraH (V6B39_02805): 5-hydroxyisourate hydrolase [K07127; EC 3.5.2.17]
- uraH (V6B39_18925): 5-hydroxyisourate hydrolase [K07127; EC 3.5.2.17]
- msrP (V6B39_00040): methionine sulfoxide reductase catalytic subunit [K07147; EC 1.8.-.-]
- V6B39_02845: FecR domain-containing protein [K07165]
- V6B39_13125: FecR domain-containing protein [K07165]
- V6B39_21535: FecR domain-containing protein [K07165]
- V6B39_22625: FecR family protein [K07165]
- phoR (V6B39_04240): two-component system, OmpR family, phosphate regulon sensor histidine kinase PhoR [K07636; EC 2.7.13.3]
- phoB (V6B39_04235): two-component system, OmpR family, phosphate regulon response regulator PhoB [K07657]
- ompR (V6B39_02540): two-component system, OmpR family, phosphate regulon response regulator OmpR [K07659]
- uvrY (V6B39_17105): two-component system, NarL family, invasion response regulator UvrY [K07689]
- V6B39_19990: response regulator transcription factor [K07690]
- glnL (V6B39_02625): two-component system, NtrC family, nitrogen regulation sensor histidine kinase GlnL [K07708; EC 2.7.13.3]
- ntrC (V6B39_02630): two-component system, NtrC family, nitrogen regulation response regulator GlnG [K07712]
- V6B39_07260: efflux RND transporter permease subunit [K07787]
- ddpX (V6B39_17510): zinc D-Ala-D-Ala dipeptidase [K08641; EC 3.4.13.22]
- V6B39_08700: cytochrome c family protein [K08738]
- V6B39_09155: glutamate/aspartate ABC transporter substrate-binding protein [K10001]
- V6B39_02945: sigma-54 dependent transcriptional regulator [K10126]
- crp (V6B39_06225): CRP/FNR family transcriptional regulator, cyclic AMP receptor protein [K10914]
- V6B39_04500: ATP-binding protein [K11383; EC 2.7.13.3]
- V6B39_11725: TRAP transporter substrate-binding protein [K11688]
- V6B39_01835: TolC family outer membrane protein [K12340]
- V6B39_01100: type II secretion system F family protein [K12511]
- V6B39_22165: hybrid sensor histidine kinase/response regulator [K13490]
- mprF (V6B39_09670): phosphatidylglycerol lysyltransferase [K14205; EC 2.3.2.3]
- msrQ (V6B39_00035): methionine sulfoxide reductase heme-binding subunit [K17247]
- V6B39_10020: sensor histidine kinase [K19609; EC 2.7.13.3]
